Organism: Manihot esculenta
Source: MapMan bin assignment (MapMan store resource 540)

Genes assigned to this bin (2):
- LOC110602981 (protein MANNAN SYNTHESIS-RELATED 2)
- LOC110611462 (protein MANNAN SYNTHESIS-RELATED 2)

MapMan bin: Cell wall organisation > hemicellulose > heteromannan > biosynthesis > mannan biosynthesis accessory protein
Identifier: 21.2.3.1.2
Parent bin: Cell wall organisation > hemicellulose > heteromannan > biosynthesis
